MapMan bin: Cell wall organisation > Casparian strip formation
Species: Marchantia polymorpha
Database: MapMan bin assignment (MapMan store resource 538)
Identifier: 21.10
Parent bin: Cell wall organisation
Child terms with annotated genes: Cell wall organisation > Casparian strip formation > SCHENGEN (SGN) signal transduction chain (1)

Cell wall organisation > Casparian strip formation > SCHENGEN (SGN) signal transduction chain (1):
mapoly0061s0093
